Organism: Leifsonia naganoensis. Proteins placed by automatic annotation (unreviewed entries).

Sub-pathway: 1,4-dihydroxy-2-naphthoate from chorismate
Step 2 of 7: 2-succinyl-5-enolpyruvyl-6-hydroxy-3-cyclohexene-1-carboxylic-acid synthase (EC 2.2.1.9). Genes: menD (HNR14_001487, A0A853DKI4)
  isochorismate + 2-oxoglutarate + H(+) = 5-enolpyruvoyl-6-hydroxy-2-succinyl-cyclohex-3-ene-1-carboxylate + CO2 [RHEA:25593]
Step 4 of 7: o-succinylbenzoate synthase (EC 4.2.1.113). Genes: menC (HNR14_001493, A0A853DK48)
  (1R,6R)-6-hydroxy-2-succinyl-cyclohexa-2,4-diene-1-carboxylate = 2-succinylbenzoate + H2O [RHEA:10196]
Step 6 of 7: 1,4-dihydroxy-2-naphthoyl-CoA synthase (EC 4.1.3.36). Genes: menB (HNR14_001492, A0A853DTA3)
  2-succinylbenzoyl-CoA + H(+) = 1,4-dihydroxy-2-naphthoyl-CoA + H2O [RHEA:26562]

Pathway: 1,4-dihydroxy-2-naphthoate biosynthesis (quinol/quinone metabolism) in Leifsonia naganoensis.
